# Mismatch repair - Brenneria izadpanahii
KEGG pathway biz03430
Organism: Brenneria izadpanahii (Prokaryotes > Bacteria > Enterobacteria > Brenneria)
Projected from a reference pathway through KEGG orthologs, so not all of it need apply to this organism.
Class: Genetic Information Processing > Replication and repair

Genes
* mutS (HC231_17800): DNA mismatch repair protein MutS [K03555]
* mutL (HC231_02975): DNA mismatch repair endonuclease MutL [K03572]
* mutH (HC231_18110): DNA mismatch repair endonuclease MutH [K03573]
* uvrD (HC231_01470): DNA helicase II [K03657; EC 5.6.2.4]
* sbcB (HC231_09330): exodeoxyribonuclease I [K01141; EC 3.1.11.1]
* xseA (HC231_06105): exodeoxyribonuclease VII large subunit [K03601; EC 3.1.11.6]
* xseB (HC231_17515): exodeoxyribonuclease VII small subunit [K03602; EC 3.1.11.6]
* recJ (HC231_19875): single-stranded-DNA-specific exonuclease RecJ [K07462; EC 3.1.-.-]
* ssb1 (HC231_03870): single-stranded DNA-binding protein SSB1 [K03111]
* dnaE (HC231_17840): DNA polymerase III subunit alpha [K02337; EC 2.7.7.7]
* dnaN (HC231_00010): DNA polymerase III subunit beta [K02338; EC 2.7.7.7]
* dnaX (HC231_17305): DNA polymerase III subunit gamma/tau [K02343; EC 2.7.7.7]
* holA (HC231_16795): DNA polymerase III subunit delta [K02340; EC 2.7.7.7]
* holB (HC231_13480): DNA polymerase III subunit delta' [K02341; EC 2.7.7.7]
* dnaQ (HC231_05375): DNA polymerase III subunit epsilon [K02342; EC 2.7.7.7]
* HC231_09690: DNA polymerase III subunit theta [K02345; EC 2.7.7.7]
* HC231_21445: DNA polymerase III subunit chi [K02339; EC 2.7.7.7]
* HC231_20045: DNA polymerase III subunit psi [K02344; EC 2.7.7.7]
* ligB (HC231_23190): NAD-dependent DNA ligase LigB [K01972; EC 6.5.1.2]
* ligA (HC231_04435): NAD-dependent DNA ligase LigA [K01972; EC 6.5.1.2]
* HC231_20560: Dam family site-specific DNA-(adenine-N6)-methyltransferase [K06223; EC 2.1.1.72]
* dam (HC231_01990): adenine-specific DNA-methyltransferase [K06223; EC 2.1.1.72]
